Clusters of the STRING functional association network
Organism: Cryptococcus deuterogattii R265
Each line gives the genes, then the name.

CNBG_2938, CNBG_3235, CNBG_4207, CNBG_4908, CNBG_4235 -> Monobactam biosynthesis, and Acetyltransferase (GNAT) family
CNBG_1098, CNBG_0835, CNBG_1183, CNBG_1100, CNBG_1360, CNBG_1400, CNBG_2015, CNBG_2595, CNBG_2017, CNBG_2147, CNBG_4102, CNBG_4221, CNBG_5557, CNBG_6092, CNBG_2014, CNBG_4213, CNBG_4579, CNBG_1096, CNBG_1476, CNBG_2016, CNBG_4220, CNBG_6181, CNBG_9372, CNBG_9412 -> Mixed, incl. Transport of organic anions, and Protein of unknown function (DUF3500)
CNBG_1098, CNBG_1183, CNBG_1100, CNBG_1360, CNBG_1400, CNBG_2017, CNBG_2147, CNBG_4102, CNBG_4221, CNBG_6092, CNBG_4579, CNBG_1096, CNBG_2016, CNBG_9372, CNBG_9412 -> Mixed, incl. Transport of organic anions, and Protein of unknown function (DUF3500)
CNBG_1098, CNBG_1183, CNBG_1100, CNBG_2147, CNBG_4102, CNBG_6092, CNBG_4579, CNBG_1096, CNBG_2016, CNBG_9412 -> Mixed, incl. Protein of unknown function (DUF3500), and Arylsulfotransferase-like
CNBG_2147, CNBG_4102, CNBG_6092, CNBG_4579, CNBG_1096 -> Mixed, incl. Cofilin/tropomyosin-type actin-binding protein, and Negative regulation of kinase activity
CNBG_2215, CNBG_2723, CNBG_2952, CNBG_3839, CNBG_4146, CNBG_6103, CNBG_6143, CNBG_0294, CNBG_3923, CNBG_0701, CNBG_5286, CNBG_5736, CNBG_5931 -> Mixed, incl. Regulation of transcription involved in G1/S transition of mitotic cell cycle, and Lysosome organization
CNBG_5557, CNBG_2014, CNBG_4213, CNBG_4220, CNBG_6181 -> Mixed, incl. Transport of organic anions, and Major facilitator superfamily
CNBG_1838, CNBG_4253, CNBG_2134, CNBG_4859, CNBG_0461, CNBG_9177 -> Mostly uncharacterized, incl. Heparan sulfate/heparin (HS-GAG) metabolism
CNBG_2215, CNBG_2952, CNBG_4146, CNBG_6103, CNBG_6143, CNBG_5931 -> Regulation of transcription involved in G1/S transition of mitotic cell cycle, and Degradation of aromatic compounds
CNBG_1203, CNBG_0687, CNBG_1755, CNBG_1754, CNBG_2939, CNBG_3019, CNBG_5479, CNBG_6076, CNBG_9245, CNBG_9386, CNBG_9387 -> Mixed, incl. Peptide transport, and Peptidase dimerisation domain
CNBG_0687, CNBG_1755, CNBG_1754, CNBG_5479, CNBG_9386, CNBG_9387 -> Peptide transport
CNBG_3608, CNBG_3294, CNBG_3304, CNBG_4686, CNBG_9270, CNBG_9273, CNBG_9274, CNBG_9272, CNBG_9043, CNBG_9271 -> Glycosyl hydrolase family 79 C-terminal beta domain, and Parallel beta-helix repeats
CNBG_3608, CNBG_3294, CNBG_9270, CNBG_9273, CNBG_9274 -> Glycosyl hydrolase family 79 C-terminal beta domain, and Parallel beta-helix repeats
CNBG_0003, CNBG_0163, CNBG_0348, CNBG_0135, CNBG_0710, CNBG_0765, CNBG_0865, CNBG_0875, CNBG_0177, CNBG_1145, CNBG_1523, CNBG_0527, CNBG_0892, CNBG_1132, CNBG_1522, CNBG_1732, CNBG_3143, CNBG_3090, CNBG_2362, CNBG_3375, CNBG_3583, CNBG_3675, CNBG_3967, CNBG_3929, CNBG_4260, CNBG_3507, CNBG_4555, CNBG_5060, CNBG_5077, CNBG_6015, CNBG_5497, CNBG_0984, CNBG_1564, CNBG_3224, CNBG_3249, CNBG_5214, CNBG_5294, CNBG_5304, CNBG_5459, CNBG_6204, CNBG_0886, CNBG_1386, CNBG_3306, CNBG_5061, CNBG_5706, CNBG_6001, CNBG_9486, CNBG_9547, CNBG_9527, CNBG_9654, CNBG_9546, CNBG_9526, CNBG_9066 -> Mixed, incl. Metal ion transmembrane transporter activity, and Miscellaneous transport and binding events
CNBG_0003, CNBG_0163, CNBG_0348, CNBG_0135, CNBG_0765, CNBG_0865, CNBG_1145, CNBG_1523, CNBG_0527, CNBG_0892, CNBG_1132, CNBG_1522, CNBG_1732, CNBG_3143, CNBG_3090, CNBG_3375, CNBG_3583, CNBG_3675, CNBG_3967, CNBG_4260, CNBG_3507, CNBG_4555, CNBG_5060, CNBG_6015, CNBG_5497, CNBG_0984, CNBG_1564, CNBG_3224, CNBG_3249, CNBG_5214, CNBG_5294, CNBG_5304, CNBG_5459, CNBG_6204, CNBG_0886, CNBG_1386, CNBG_5061, CNBG_5706, CNBG_6001, CNBG_9486, CNBG_9547, CNBG_9527, CNBG_9546, CNBG_9526, CNBG_9066 -> Mixed, incl. Calcium ion homeostasis, and Miscellaneous transport and binding events
CNBG_0003, CNBG_0765, CNBG_0865, CNBG_1523, CNBG_0527, CNBG_1132, CNBG_1522, CNBG_1732, CNBG_3143, CNBG_3090, CNBG_3583, CNBG_3675, CNBG_3967, CNBG_3507, CNBG_4555, CNBG_5060, CNBG_5497, CNBG_3224, CNBG_3249, CNBG_5214, CNBG_5294, CNBG_5304, CNBG_5459, CNBG_6204, CNBG_0886, CNBG_1386, CNBG_5061, CNBG_5706, CNBG_9486, CNBG_9547, CNBG_9527, CNBG_9546, CNBG_9526, CNBG_9066 -> Mixed, incl. Solute:proton antiporter activity, and Ion transport by P-type ATPases
CNBG_0003, CNBG_0765, CNBG_0865, CNBG_1523, CNBG_0527, CNBG_1132, CNBG_1522, CNBG_1732, CNBG_3143, CNBG_3583, CNBG_3675, CNBG_3507, CNBG_4555, CNBG_5060, CNBG_5497, CNBG_3224, CNBG_3249, CNBG_5214, CNBG_5459, CNBG_6204, CNBG_0886, CNBG_1386, CNBG_5061, CNBG_5706, CNBG_9486, CNBG_9547, CNBG_9546, CNBG_9066 -> Mixed, incl. Calcium ion homeostasis, and Cation transport ATPase (P-type)
CNBG_0765, CNBG_1523, CNBG_0527, CNBG_1132, CNBG_1522, CNBG_3143, CNBG_3583, CNBG_4555, CNBG_5060, CNBG_5497, CNBG_3224, CNBG_5214, CNBG_0886, CNBG_1386, CNBG_5061, CNBG_5706, CNBG_9486, CNBG_9547, CNBG_9546, CNBG_9066 -> Ion transport by P-type ATPases, and Metal ion:proton antiporter activity
CNBG_0527, CNBG_1132, CNBG_3143, CNBG_3583, CNBG_4555, CNBG_3224, CNBG_5214, CNBG_0886, CNBG_1386, CNBG_9486 -> Metal ion:proton antiporter activity, and P-type ion transporter activity
CNBG_0527, CNBG_3143, CNBG_4555, CNBG_5214, CNBG_9486 -> Calcium ion homeostasis
CNBG_1132, CNBG_3583, CNBG_3224, CNBG_0886, CNBG_1386 -> Sodium:proton antiporter activity, and Sodium/calcium exchanger protein
CNBG_1522, CNBG_5497, CNBG_5706, CNBG_9547, CNBG_9546, CNBG_9066 -> ATPase-coupled intramembrane lipid transporter activity, and Calcium ion homeostasis
CNBG_0865, CNBG_1732, CNBG_3507, CNBG_3249, CNBG_5459 -> Potassium ion homeostasis, and Cation/H+ exchanger
CNBG_0163, CNBG_0348, CNBG_0135, CNBG_1145, CNBG_0892, CNBG_3375, CNBG_4260, CNBG_6015, CNBG_0984, CNBG_1564, CNBG_6001 -> Miscellaneous transport and binding events, and EXS family
CNBG_0348, CNBG_0135, CNBG_3375, CNBG_0984, CNBG_1564 -> Repeated motif present between transmembrane helices in cystinosin, yeast ERS1p, mannose-P-dolichol utilization defect 1, and other hypothetical proteins.
CNBG_1145, CNBG_0892, CNBG_4260, CNBG_6015, CNBG_6001 -> Mixed, incl. Zymogen, and Dimerisation and cyclophilin-binding domain of Mon2
CNBG_0710, CNBG_0875, CNBG_2362, CNBG_3929, CNBG_5077, CNBG_3306 -> Mixed, incl. Extracellular tail, of 10TM putative phosphate transporter, and Nucleus-vacuole junction
CNBG_0560, CNBG_1103, CNBG_1202, CNBG_3613, CNBG_3633, CNBG_4458, CNBG_4136, CNBG_4873, CNBG_5045, CNBG_6162, CNBG_0599, CNBG_1499, CNBG_2209, CNBG_5134, CNBG_1601, CNBG_4005, CNBG_5361, CNBG_9167, CNBG_9361, CNBG_9324 -> Transition metal ion transmembrane transporter activity, and Response to superoxide
CNBG_0560, CNBG_4136, CNBG_5045, CNBG_0599, CNBG_4005, CNBG_9324 -> Copper ion transmembrane transport, and Response to superoxide
CNBG_1103, CNBG_1202, CNBG_3633, CNBG_4458, CNBG_1499, CNBG_2209, CNBG_5134, CNBG_5361, CNBG_9167, CNBG_9361 -> Zinc ion transmembrane transporter activity, and Galactose oxidase/kelch, beta-propeller
CNBG_3633, CNBG_4458, CNBG_2209, CNBG_5361, CNBG_9361 -> Zinc ion transmembrane transporter activity
CNBG_0738, CNBG_0903, CNBG_0097, CNBG_1590, CNBG_2183, CNBG_2228, CNBG_2025, CNBG_2100, CNBG_1727, CNBG_1862, CNBG_4067, CNBG_3397, CNBG_4473, CNBG_5188, CNBG_4552, CNBG_5538, CNBG_5007, CNBG_0119, CNBG_0529, CNBG_0824, CNBG_3599, CNBG_4038, CNBG_4679, CNBG_5044, CNBG_5609, CNBG_2591, CNBG_2991, CNBG_3016, CNBG_3401, CNBG_3551, CNBG_4526, CNBG_5191, CNBG_9316 -> Mixed, incl. Antiporter activity, and Aminopeptidase activity
CNBG_0738, CNBG_0903, CNBG_0097, CNBG_2183, CNBG_2100, CNBG_1727, CNBG_1862, CNBG_4067, CNBG_5188, CNBG_4552, CNBG_5538, CNBG_5007, CNBG_0119, CNBG_3599, CNBG_4038, CNBG_5044, CNBG_2591, CNBG_2991, CNBG_3016, CNBG_5191, CNBG_9316 -> Mixed, incl. Nucleotide-sugar transmembrane transport, and Aminopeptidase activity
CNBG_0238, CNBG_0070, CNBG_0200, CNBG_0563, CNBG_0763, CNBG_0412, CNBG_1498, CNBG_0807, CNBG_1750, CNBG_1870, CNBG_2843, CNBG_3198, CNBG_3665, CNBG_4199, CNBG_4358, CNBG_4330, CNBG_4683, CNBG_4840, CNBG_3861, CNBG_5128, CNBG_4915, CNBG_5523, CNBG_4732, CNBG_5660, CNBG_5761, CNBG_5933, CNBG_6168, CNBG_5337, CNBG_5377, CNBG_0414, CNBG_1319, CNBG_2294, CNBG_2304, CNBG_2309, CNBG_3384, CNBG_4168, CNBG_5549, CNBG_0026, CNBG_0076, CNBG_2891, CNBG_3556, CNBG_4446, CNBG_5321, CNBG_5476, CNBG_9626, CNBG_9459, CNBG_9211, CNBG_9210, CNBG_9128, CNBG_9135 -> Mixed, incl. Phosphatase regulator activity, and Spindle pole body
CNBG_2183, CNBG_1862, CNBG_4067, CNBG_4552, CNBG_5538, CNBG_5007, CNBG_4038, CNBG_2991 -> Nucleotide-sugar transmembrane transport, and Aminopeptidase P, N-terminal
CNBG_0238, CNBG_0070, CNBG_0200, CNBG_0763, CNBG_1498, CNBG_0807, CNBG_1870, CNBG_2843, CNBG_3198, CNBG_4199, CNBG_4915, CNBG_5523, CNBG_5660, CNBG_5761, CNBG_5933, CNBG_6168, CNBG_5377, CNBG_0414, CNBG_2304, CNBG_4168, CNBG_0076, CNBG_2891, CNBG_3556, CNBG_5321, CNBG_5476, CNBG_9459 -> Phosphatase complex, and Cyclin A/B1/B2 associated events during G2/M transition
CNBG_0238, CNBG_0070, CNBG_0763, CNBG_1498, CNBG_1870, CNBG_2843, CNBG_3198, CNBG_4915, CNBG_5523, CNBG_5660, CNBG_5761, CNBG_5933, CNBG_6168, CNBG_5377, CNBG_0414, CNBG_4168, CNBG_2891, CNBG_3556, CNBG_5321, CNBG_5476, CNBG_9459 -> Magnesium-dependent protein serine/threonine phosphatase complex, and Cyclin A/B1/B2 associated events during G2/M transition
CNBG_0738, CNBG_3599, CNBG_5044, CNBG_2591, CNBG_3016 -> Aminopeptidase
CNBG_2025, CNBG_3397, CNBG_4473, CNBG_0824, CNBG_3551, CNBG_4526 -> Mitochondrial ribonuclease P complex, and Xenobiotic transport
CNBG_0070, CNBG_1498, CNBG_1870, CNBG_3198, CNBG_4915, CNBG_5523, CNBG_5761, CNBG_6168, CNBG_5377, CNBG_0414, CNBG_4168, CNBG_2891, CNBG_3556, CNBG_5321, CNBG_5476, CNBG_9459 -> Cyclin A/B1/B2 associated events during G2/M transition, and Magnesium-dependent protein serine/threonine phosphatase complex
